One subsystem of EMBL GEMs Bacillus fumarioli NBRC 102428, a genome-scale metabolic model of Bacillus fumarioli NBRC 102428: 4 reactions and 4 genes.
The model file names no subsystems; reactions are grouped by the subsystem or pathway that their identifiers have in BiGG, VMH, KEGG or MetaCyc, so a group may be only a fragment of its pathway.

1. Adenylate kinase (Inorganic triphosphate), EC 2.7.4.3
   AMP + Inorganic triphosphate <-> ADP + Diphosphate  (cytosol)
   Genes: WP_066366401.1

2. CMP deaminase, EC 3.5.4.12
   CMP + H+ + H2O -> Ammonium + UMP  (cytosol)
   Genes: WP_066367924.1

3. CTP synthase  NH3, EC 6.3.4.2
   ATP + Ammonium + UTP -> ADP + CTP + 2 H+ + Phosphate  (cytosol)
   Genes: WP_066367440.1

4. 5-Methylcytosine aminohydrolase, EC 3.5.4.1
   H+ + H2O + 5-Methylcytosine <-> Ammonium + Thymine  (cytosol)
   Genes: WP_066371683.1

Genes: WP_066366401.1, WP_066367924.1, WP_066367440.1, WP_066371683.1

Subsystem: Nucleotide Metabolism